MapMan bin: DNA damage response > nucleotide excision repair (NER) > global genome nucleotide excision repair (GG-NER) > UV-damaged DNA-binding protein (UV-DDB) heterodimer > component DDB2
Species: Olea europaea
Database: MapMan bin assignment (PLAZA 5.0)
Identifier: 14.6.1.3.2
Parent bin: DNA damage response > nucleotide excision repair (NER) > global genome nucleotide excision repair (GG-NER) > UV-damaged DNA-binding protein (UV-DDB) heterodimer

Genes assigned to this bin (1):
- Oeu056142.1
